Organism: Colwellia chukchiensis. Proteins placed by automatic annotation (unreviewed entries).

Member: glycine hydroxymethyltransferase (EC 2.1.2.1). Genes: glyA (SAMN05216262_101595, A0A1H7HSY0)
  (6R)-5,10-methylene-5,6,7,8-tetrahydrofolate + glycine + H2O = (6S)-5,6,7,8-tetrahydrofolate + L-serine [RHEA:15481]
Member: methylenetetrahydrofolate dehydrogenase (NADP(+)) (EC 1.5.1.5); methenyltetrahydrofolate cyclohydrolase (EC 3.5.4.9). Genes: folD (SAMN05216262_101266, A0A1H7GP80), folD (SAMN05216262_1051, A0A1H7LUE4)
  (6R)-5,10-methylene-5,6,7,8-tetrahydrofolate + NADP(+) = (6R)-5,10-methenyltetrahydrofolate + NADPH [RHEA:22812]
  (6R)-5,10-methenyltetrahydrofolate + H2O = (6R)-10-formyltetrahydrofolate + H(+) [RHEA:23700]
Other members. Genes: SAMN05216262_101204 (A0A1H7GI62)

Pathway: tetrahydrofolate interconversion (one-carbon metabolism) in Colwellia chukchiensis.
